Chorismate biosynthesis in Brachybacterium vulturis

Class: Metabolic intermediate biosynthesis. Proteins placed by automatic annotation (unreviewed entries).

Sub-pathway: chorismate from D-erythrose 4-phosphate and phosphoenolpyruvate
Step 1 of 7: 3-deoxy-7-phosphoheptulonate synthase (EC 2.5.1.54). Genes: CFK38_12430 (A0A291GP15), CFK38_16550 (A0A291GS55)
  D-erythrose 4-phosphate + phosphoenolpyruvate + H2O = 7-phospho-2-dehydro-3-deoxy-D-arabino-heptonate + phosphate [RHEA:14717]
Step 2 of 7: 3-dehydroquinate synthase (EC 4.2.3.4). Genes: aroB (CFK38_12015, A0A291GPR0)
  7-phospho-2-dehydro-3-deoxy-D-arabino-heptonate = 3-dehydroquinate + phosphate [RHEA:21968]
Step 3 of 7: 3-dehydroquinate dehydratase (EC 4.2.1.10). Genes: aroD (CFK38_12010, A0A291GQ95)
  3-dehydroquinate = 3-dehydroshikimate + H2O [RHEA:21096]
Step 5 of 7: shikimate kinase (EC 2.7.1.71). Genes: aroK (CFK38_12020, A0A291GPP3)
  shikimate + ATP = 3-phosphoshikimate + ADP + H(+) [RHEA:13121]
Step 6 of 7: 3-phosphoshikimate 1-carboxyvinyltransferase (EC 2.5.1.19). Genes: aroA (CFK38_09180, A0A291GN76)
  3-phosphoshikimate + phosphoenolpyruvate = 5-O-(1-carboxyvinyl)-3-phosphoshikimate + phosphate [RHEA:21256]
Step 7 of 7: chorismate synthase (EC 4.2.3.5). Genes: aroC (CFK38_12025, A0A291GP88)
  5-O-(1-carboxyvinyl)-3-phosphoshikimate = chorismate + phosphate [RHEA:21020]
